Organism: Raphanus raphanistrum
Source: PlantRegMap
Method: promoter scan with the factor's binding motif, no further support

Genes with the motif in their promoter (850):
RrC638_p2, RrC44414_p1, RrC4536_p2, RrC13746_p1, RrC4143_p1, RrC472_p3, RrC5185_p1, RrC15039_p1, RrC3896_p2, RrC7217_p2, RrC15402_p2, RrC9314_p2, RrC7181_p1, RrC718_p3, RrC1377_p5, RrC5473_p3, RrC4995_p2, RrC4131_p3, RrC1034_p9, RrC10637_p1, RrC845_p1, RrC165_p9, RrC9156_p2, RrC24029_p1, RrC3458_p2,
RrC7198_p1, RrC2773_p3, RrC6799_p1, RrC7036_p1, RrC1071_p4, RrC17440_p1, RrC2186_p3, RrC26095_p1, RrC867_p9, RrC1777_p2, RrC5200_p2, RrC3888_p4, RrC11024_p2, RrC6403_p2, RrC21730_p1, RrC2674_p5, RrC7881_p1, RrC3586_p5, RrC2292_p5, RrC413_p9, RrC228_p5, RrC19095_p1, RrC420_p3, RrC2397_p3, RrC2884_p4,
RrC7995_p2, RrC22186_p1, RrC1630_p2, RrC17432_p1, RrC429_p7, RrC1758_p2, RrC2961_p2, RrC4706_p1, RrC33943_p1, RrC1701_p2, RrC252_p5, RrC7647_p1, RrC10244_p1, RrC162_p8, RrC6098_p2, RrC2445_p6, RrC10657_p1, RrC4750_p2, RrC11490_p1, RrC4_p6, RrC7500_p2, RrC4706_p4, RrC7913_p1, RrC18331_p1, RrC3110_p1,
RrC3586_p3, RrC6068_p1, RrC6325_p2, RrC3435_p1, RrC17191_p1, RrC15796_p1, RrC291_p6, RrC4253_p2, RrC4752_p1, RrC397_p10, RrC1221_p2, RrC6128_p2, RrC32_p15, RrC1056_p5, RrC26366_p1, RrC1501_p2, RrC28_p2, RrC7100_p1, RrC810_p2, RrC974_p4, RrC3763_p2, RrC10047_p1, RrC10096_p3, RrC2624_p1, RrC6166_p1,
RrC548_p3, RrC2634_p3, RrC5679_p1, RrC14081_p1, RrC2724_p2, RrC37_p10, RrC11023_p2, RrC7832_p1, RrC394_p8, RrC10480_p1, RrC10987_p1, RrC1345_p5, RrC9987_p1, RrC5791_p3, RrC4835_p3, RrC1976_p2, RrC7948_p2, RrC102_p12, RrC1473_p5, RrC726_p5, RrC30_p9, RrC737_p9, RrC1008_p5, RrC6785_p1, RrC3549_p2,
RrC2039_p2, RrC25_p4, RrC48_p16, RrC8378_p1, RrC35957_p1, RrC18057_p1, RrC25083_p1, RrC2638_p1, RrC290_p8, RrC169_p9, RrC5757_p1, RrC152_p5, RrC7505_p1, RrC4379_p3, RrC16769_p1, RrC2044_p2, RrC9352_p1, RrC20702_p1, RrC1393_p4, RrC12402_p2, RrC6457_p1, RrC3535_p1, RrC1117_p3, RrC617_p3, RrC2823_p4,
RrC7931_p1, RrC1089_p3, RrC13154_p2, RrC5382_p4, RrC4447_p5, RrC872_p4, RrC1733_p1, RrC1015_p1, RrC7459_p1, RrC2626_p3, RrC529_p8, RrC7795_p1, RrC17762_p1, RrC14130_p1, RrC206_p6, RrC22803_p1, RrC563_p4, RrC1025_p5, RrC4_p11, RrC6808_p1, RrC3245_p2, RrC11683_p1, RrC3693_p2, RrC22568_p1, RrC23401_p1,
RrC1243_p4, RrC120_p7, RrC6894_p1, RrC1436_p5, RrC2993_p2, RrC1249_p3, RrC22192_p1, RrC1464_p4, RrC21565_p1, RrC1403_p1, RrC1784_p2, RrC1011_p7, RrC1319_p2, RrC38771_p1, RrC6314_p2, RrC2119_p2, RrC12147_p1, RrC2193_p3, RrC14434_p1, RrC80_p13, RrC25524_p1, RrC9537_p1, RrC28_p3, RrC1874_p3, RrC6058_p1,
RrC12579_p1, RrC10142_p2, RrC74_p2, RrC23797_p3, RrC4724_p4, RrC1924_p1, RrC2972_p5, RrC13484_p1, RrC1198_p4, RrC18008_p1, RrC3360_p1, RrC14768_p1, RrC7750_p2, RrC1277_p1, RrC11223_p1, RrC2364_p1, RrC5206_p1, RrC248_p1, RrC51078_p1, RrC3984_p4, RrC10881_p1, RrC2827_p2, RrC525_p4, RrC4850_p3, RrC26720_p1,
RrC9152_p2, RrC10989_p1, RrC35996_p1, RrC1528_p3, RrC31222_p1, RrC992_p2, RrC7533_p2, RrC6292_p1, RrC4346_p2, RrC2884_p3, RrC23069_p1, RrC54_p10, RrC4119_p2, RrC15014_p1, RrC5532_p1, RrC8124_p2, RrC1298_p3, RrC3067_p1, RrC3323_p1, RrC1001_p1, RrC6379_p2, RrC4262_p1, RrC3703_p3, RrC6245_p2, RrC6280_p1,
RrC5550_p2, RrC4272_p2, RrC3051_p1, RrC1783_p3, RrC4702_p1, RrC1957_p3, RrC2194_p2, RrC1746_p4, RrC2471_p5, RrC7673_p3, RrC12232_p1, RrC64_p10, RrC7228_p2, RrC5843_p3, RrC912_p4, RrC9608_p1, RrC13907_p2, RrC3603_p1, RrC16_p12, RrC1231_p4, RrC912_p3, RrC10126_p1, RrC228_p6, RrC18250_p1, RrC85_p8,
RrC4379_p4, RrC5839_p4, RrC20161_p1, RrC867_p2, RrC2759_p1, RrC18375_p1, RrC5925_p4, RrC15743_p2, RrC5471_p1, RrC6074_p4, RrC5558_p3, RrC83_p4, RrC3826_p4, RrC7425_p3, RrC3323_p2, RrC18404_p1, RrC2540_p1, RrC5544_p2, RrC166_p7, RrC300_p4, RrC19535_p1, RrC1023_p5, RrC3707_p2, RrC11577_p1, RrC4789_p1,
RrC4827_p1, RrC7567_p2, RrC4126_p2, RrC3191_p3, RrC2780_p4, RrC5358_p2, RrC23_p16, RrC3372_p1, RrC6352_p1, RrC2498_p2, RrC3058_p6, RrC355_p2, RrC620_p5, RrC2717_p1, RrC7673_p2, RrC5047_p2, RrC2743_p4, RrC1874_p2, RrC3843_p1, RrC6423_p2, RrC277_p5, RrC321_p3, RrC3415_p1, RrC41_p1, RrC3695_p3,
RrC9405_p1, RrC5716_p2, RrC1084_p3, RrC14_p7, RrC1396_p1, RrC1470_p1, RrC1947_p2, RrC173_p10, RrC359_p8, RrC12665_p1, RrC291_p7, RrC7577_p4, RrC1015_p3, RrC42105_p1, RrC1293_p2, RrC973_p8, RrC3470_p1, RrC4676_p1, RrC15111_p2, RrC11141_p2, RrC14406_p1, RrC9861_p1, RrC845_p2, RrC1690_p4, RrC6026_p1,
RrC5_p8, RrC8754_p1, RrC4723_p2, RrC6286_p3, RrC5087_p1, RrC2929_p5, RrC1063_p2, RrC10834_p1, RrC3742_p3, RrC1935_p4, RrC106_p10, RrC9710_p2, RrC5550_p3, RrC13990_p1, RrC1183_p3, RrC6576_p3, RrC2634_p5, RrC4233_p4, RrC10497_p2, RrC5065_p2, RrC4901_p1, RrC1096_p4, RrC3411_p1, RrC6769_p1, RrC10654_p2,
RrC3439_p1, RrC20119_p1, RrC16258_p1, RrC5993_p2, RrC98_p7, RrC18_p10, RrC4634_p1, RrC8754_p2, RrC2724_p1, RrC12527_p1, RrC1705_p3, RrC5275_p2, RrC25182_p1, RrC1682_p3, RrC12141_p2, RrC1090_p1, RrC11039_p2, RrC4161_p2, RrC20065_p1, RrC6141_p1, RrC10142_p1, RrC13412_p1, RrC14_p14, RrC3939_p1, RrC127_p1,
RrC6526_p1, RrC1956_p1, RrC20157_p1, RrC394_p1, RrC1212_p2, RrC19130_p1, RrC22983_p1, RrC7400_p1, RrC867_p6, RrC838_p2, RrC21131_p1, RrC1191_p2, RrC3152_p2, RrC6820_p3, RrC11363_p1, RrC8923_p2, RrC278_p2, RrC7483_p1, RrC1146_p2, RrC4032_p4, RrC20015_p1, RrC370_p2, RrC797_p1, RrC1551_p4, RrC6640_p1,
RrC3283_p2, RrC558_p3, RrC2209_p1, RrC4014_p1, RrC1020_p2, RrC1519_p6, RrC4447_p1, RrC2366_p3, RrC558_p4, RrC19427_p1, RrC2657_p1, RrC11155_p1, RrC14909_p1, RrC10014_p1, RrC4538_p3, RrC455_p8, RrC21224_p1, RrC6356_p2, RrC382_p6, RrC297_p5, RrC6638_p2, RrC2875_p2, RrC2729_p4, RrC2691_p3, RrC401_p5,
RrC15084_p1, RrC5491_p1, RrC4158_p2, RrC3407_p2, RrC1553_p6, RrC8524_p2, RrC1512_p3, RrC205_p9, RrC2261_p1, RrC4101_p1, RrC2172_p3, RrC18583_p1, RrC17472_p3, RrC1796_p2, RrC9304_p1, RrC19971_p1, RrC22160_p1, RrC18184_p1, RrC1520_p4, RrC27727_p1, RrC3701_p1, RrC10937_p1, RrC735_p6, RrC4032_p1, RrC98_p6,
RrC22305_p1, RrC12367_p1, RrC11456_p1, RrC567_p3, RrC1943_p1, RrC442_p6, RrC6933_p3, RrC15818_p1, RrC82_p13, RrC7292_p1, RrC3068_p2, RrC1107_p2, RrC1328_p4, RrC3882_p3, RrC14459_p1, RrC23610_p1, RrC2673_p2, RrC7686_p2, RrC11413_p1, RrC472_p4, RrC4334_p3, RrC16929_p2, RrC741_p3, RrC3860_p1, RrC7326_p1,
RrC2727_p2, RrC8160_p1, RrC61_p6, RrC21148_p1, RrC2847_p1, RrC1082_p2, RrC9529_p3, RrC4435_p1, RrC4418_p4, RrC7818_p1, RrC12580_p1, RrC3667_p1, RrC15128_p1, RrC3245_p3, RrC18429_p1, RrC5341_p3, RrC7592_p3, RrC2354_p1, RrC238_p2, RrC258_p2, RrC6133_p3, RrC3975_p1, RrC11430_p1, RrC1272_p4, RrC2449_p2,
RrC17776_p1, RrC14587_p1, RrC8950_p1, RrC30195_p1, RrC4231_p1, RrC2532_p4, RrC14668_p1, RrC7510_p2, RrC277_p2, RrC346_p3, RrC11751_p1, RrC693_p4, RrC18_p11, RrC256_p2, RrC217_p8, RrC12789_p1, RrC6606_p2, RrC3680_p1, RrC3395_p1, RrC14168_p2, RrC4044_p2, RrC11899_p1, RrC382_p7, RrC23587_p1, RrC828_p6,
RrC873_p6, RrC9550_p1, RrC10746_p3, RrC9267_p2, RrC1968_p5, RrC741_p4, RrC5212_p2, RrC1353_p1, RrC7450_p1, RrC15470_p1, RrC14465_p1, RrC6673_p1, RrC1146_p1, RrC2209_p4, RrC37_p9, RrC4936_p2, RrC292_p7, RrC4283_p4, RrC922_p3, RrC5771_p1, RrC1143_p4, RrC1023_p4, RrC3794_p2, RrC7052_p1, RrC11089_p1,
RrC2471_p6, RrC15252_p1, RrC7167_p3, RrC1112_p4, RrC1317_p1, RrC877_p8, RrC621_p5, RrC4528_p2, RrC3438_p4, RrC2461_p3, RrC10882_p3, RrC20409_p1, RrC1067_p10, RrC7905_p1, RrC1084_p4, RrC178_p6, RrC1436_p3, RrC2465_p2, RrC3124_p2, RrC8188_p2, RrC27687_p1, RrC4541_p1, RrC429_p3, RrC484_p1, RrC10538_p1,
RrC8501_p1, RrC573_p2, RrC90_p6, RrC2008_p3, RrC7000_p1, RrC9509_p2, RrC337_p1, RrC5385_p1, RrC1981_p5, RrC6938_p2, RrC18382_p1, RrC7396_p3, RrC728_p7, RrC449_p3, RrC14_p8, RrC12402_p1, RrC2972_p4, RrC5412_p3, RrC25_p5, RrC13234_p2, RrC4479_p2, RrC620_p2, RrC2094_p2, RrC17749_p2, RrC13308_p1,
RrC784_p7, RrC5817_p1, RrC4790_p2, RrC9384_p2, RrC982_p5, RrC5831_p1, RrC6485_p2, RrC6652_p2, RrC1200_p3, RrC1915_p5, RrC6926_p2, RrC6260_p3, RrC11231_p1, RrC5223_p1, RrC2573_p2, RrC1375_p3, RrC206_p11, RrC13543_p2, RrC1141_p2, RrC14238_p1, RrC3886_p4, RrC2759_p2, RrC281_p6, RrC6720_p2, RrC21553_p1,
RrC7782_p1, RrC7895_p1, RrC365_p13, RrC32_p16, RrC10019_p1, RrC25447_p1, RrC21688_p1, RrC25326_p2, RrC1293_p4, RrC268_p6, RrC1270_p4, RrC5313_p2, RrC16192_p1, RrC928_p1, RrC85_p9, RrC1695_p1, RrC40266_p1, RrC5362_p2, RrC4247_p1, RrC764_p5, RrC397_p9, RrC7816_p1, RrC231_p10, RrC1078_p7, RrC11600_p2,
RrC22675_p2, RrC11216_p2, RrC718_p2, RrC4002_p1, RrC9716_p1, RrC20517_p1, RrC3517_p2, RrC645_p6, RrC16767_p1, RrC2544_p1, RrC5178_p4, RrC8224_p1, RrC17177_p1, RrC1743_p3, RrC1119_p1, RrC1332_p3, RrC4789_p2, RrC25298_p1, RrC16587_p1, RrC10279_p1, RrC4617_p2, RrC4447_p4, RrC2519_p1, RrC10922_p1, RrC540_p2,
RrC8158_p1, RrC13509_p3, RrC4786_p2, RrC262_p5, RrC3514_p1, RrC1227_p4, RrC574_p4, RrC8182_p2, RrC420_p4, RrC823_p11, RrC1727_p1, RrC5212_p1, RrC2544_p3, RrC3231_p4, RrC3245_p4, RrC165_p8, RrC11865_p1, RrC2306_p2, RrC6318_p3, RrC8216_p2, RrC1627_p4, RrC16738_p1, RrC1200_p4, RrC2907_p2, RrC2773_p4,
RrC24405_p1, RrC973_p6, RrC19499_p1, RrC1225_p8, RrC155_p2, RrC4868_p1, RrC219_p1, RrC3886_p1, RrC7365_p2, RrC7384_p1, RrC1105_p3, RrC5112_p1, RrC10755_p1, RrC13608_p1, RrC3280_p2, RrC46542_p1, RrC345_p11, RrC402_p3, RrC6430_p2, RrC5162_p3, RrC7172_p1, RrC14021_p1, RrC11668_p2, RrC46825_p1, RrC71_p9,
RrC23296_p1, RrC19903_p1, RrC1133_p2, RrC19481_p1, RrC7831_p1, RrC3673_p2, RrC4_p20, RrC452_p5, RrC13566_p1, RrC10936_p1, RrC5945_p3, RrC6817_p2, RrC2157_p2, RrC4998_p3, RrC2826_p1, RrC4695_p1, RrC15977_p1, RrC1526_p3, RrC682_p1, RrC12979_p2, RrC134_p2, RrC11795_p1, RrC5893_p2, RrC5634_p3, RrC2853_p1,
RrC10943_p1, RrC6819_p2, RrC9753_p1, RrC6068_p2, RrC3_p2, RrC776_p2, RrC15123_p1, RrC4418_p5, RrC3242_p2, RrC21279_p1, RrC518_p4, RrC805_p5, RrC3944_p2, RrC436_p7, RrC1089_p4, RrC513_p4, RrC3344_p1, RrC1484_p1, RrC5584_p2, RrC1091_p1, RrC33_p5, RrC3920_p4, RrC742_p4, RrC9021_p1, RrC1130_p3,
RrC992_p6, RrC94_p5, RrC7631_p1, RrC2700_p1, RrC1449_p1, RrC4965_p2, RrC1260_p4, RrC1588_p6, RrC196_p1, RrC3219_p1, RrC4767_p2, RrC5120_p3, RrC4223_p2, RrC1552_p5, RrC94_p9, RrC4617_p3, RrC588_p3, RrC35594_p1, RrC21465_p1, RrC8386_p2, RrC3214_p4, RrC592_p2, RrC4244_p2, RrC1913_p3, RrC304_p4,
RrC8563_p1, RrC1267_p8, RrC319_p3, RrC656_p1, RrC1198_p3, RrC1841_p1, RrC2090_p4, RrC1318_p3, RrC1472_p2, RrC30427_p1, RrC3482_p1, RrC22627_p1, RrC944_p8, RrC8024_p2, RrC7465_p2, RrC8309_p2, RrC8505_p2, RrC1433_p6, RrC3500_p3, RrC2397_p5, RrC7928_p2, RrC1658_p1, RrC5998_p1, RrC538_p2, RrC693_p3

Regulon: RrC262_p2 targets
